Organism: Candidatus Methanomassiliicoccus intestinalis Issoire-Mx1. Proteins placed by automatic annotation (unreviewed entries).

Sub-pathway: beta-alanine from L-aspartate
Step 1 of 1: aspartate 1-decarboxylase (EC 4.1.1.11). Genes: panD (MMINT_14195, R9TBD4)
  L-aspartate + H(+) = beta-alanine + CO2 [RHEA:19497]

Pathway: (R)-pantothenate biosynthesis (cofactor biosynthesis) in Candidatus Methanomassiliicoccus intestinalis Issoire-Mx1.
